Vancomycin resistance - Photobacterium ganghwense
KEGG pathway pgh01502
Organism: Photobacterium ganghwense (Prokaryotes > Bacteria > other Gammaproteobacteria > Photobacterium)
Projected from a reference pathway through KEGG orthologs, so not all of it need apply to this organism.
Only part of this genome's gene assignments is listed here.
Class: Human Diseases > Drug resistance: antimicrobial

## Genes
  mraY (FH974_01835): phospho-N-acetylmuramoyl-pentapeptide-transferase [K01000; EC 2.7.8.13]
  alr (FH974_14420): alanine racemase [K01775; EC 5.1.1.1]
  alr (FH974_24860): alanine racemase [K01775; EC 5.1.1.1]
  FH974_20755: D-alanine--D-alanine ligase [K01921; EC 6.3.2.4]
  murF (FH974_01830): UDP-N-acetylmuramoyl-tripeptide--D-alanyl-D-alanine ligase [K01929; EC 6.3.2.10]
  murG (FH974_01850): undecaprenyldiphospho-muramoylpentapeptide beta-N-acetylglucosaminyltransferase [K02563; EC 2.4.1.227]
